# Lipopolysaccharide biosynthesis - Sinorhizobium garamanticum
KEGG pathway egi00540
Organism: Sinorhizobium garamanticum (Prokaryotes > Bacteria > Alphaproteobacteria > Sinorhizobium)
The steps and any description are KEGG's general ones. This genome's genes are matched to them by orthology.
Class: Metabolism > Glycan biosynthesis and metabolism

[KDO2-lipid A biosynthesis, Raetz pathway, LpxL-LpxM type (module M00060, partly present)]
1. UDP-N-acetyl-alpha-D-glucosamine => UDP-3-O-(3-hydroxytetradecanoyl)-N-acetylglucosamine. (3R)-3-Hydroxytetradecanoyl-[acyl-carrier protein] + UDP-N-acetyl-alpha-D-glucosamine <=> Acyl-carrier protein + UDP-3-O-(3-hydroxytetradecanoyl)-N-acetylglucosamine (R04567, EC 2.3.1.129). Catalysed by UDP-N-acetylglucosamine acyltransferase: lpxA (PZN02_003611).
2. UDP-3-O-(3-hydroxytetradecanoyl)-N-acetylglucosamine => UDP-3-O-(3-hydroxytetradecanoyl)-D-glucosamine. UDP-3-O-(3-hydroxytetradecanoyl)-N-acetylglucosamine + H2O <=> UDP-3-O-(3-hydroxytetradecanoyl)-D-glucosamine + Acetate (R04587, EC 3.5.1.108). Catalysed by UDP-3-O-[3-hydroxymyristoyl] N-acetylglucosamine deacetylase: lpxC (PZN02_002515).
3. UDP-3-O-(3-hydroxytetradecanoyl)-D-glucosamine => UDP-2,3-bis(3-hydroxytetradecanoyl)glucosamine. UDP-3-O-(3-hydroxytetradecanoyl)-D-glucosamine + (3R)-3-Hydroxytetradecanoyl-[acyl-carrier protein] <=> UDP-2,3-bis(3-hydroxytetradecanoyl)glucosamine + Acyl-carrier protein (R04550, EC 2.3.1.191). Catalysed by UDP-3-O-[3-hydroxymyristoyl] glucosamine N-acyltransferase: lpxD (PZN02_003613).
4. UDP-2,3-bis(3-hydroxytetradecanoyl)glucosamine => Lipid X. UDP-2,3-bis(3-hydroxytetradecanoyl)glucosamine + H2O <=> UMP + Lipid X (R04549, EC 3.6.1.54). Catalysed by UDP-2,3-diacylglucosamine hydrolase: PZN02_003610.
5. UDP-2,3-bis(3-hydroxytetradecanoyl)glucosamine + Lipid X => Lipid A disaccharide. UDP-2,3-bis(3-hydroxytetradecanoyl)glucosamine + Lipid X <=> UDP + Lipid A disaccharide (R04606, EC 2.4.1.182). Catalysed by lipid-A-disaccharide synthase: lpxB (PZN02_003609).
6. Lipid A disaccharide => 2,3,2'3'-Tetrakis(3-hydroxytetradecanoyl)-D-glucosaminyl-1,6-beta-D-glucosamine 1,4'-bisphosphate. ATP + Lipid A disaccharide <=> ADP + 2,3,2'3'-Tetrakis(3-hydroxytetradecanoyl)-D-glucosaminyl-1,6-beta-D-glucosamine 1,4'-bisphosphate (R04657, EC 2.7.1.130). Catalysed by tetraacyldisaccharide 4'-kinase: lpxK (PZN02_000388).
7. 2,3,2'3'-Tetrakis(3-hydroxytetradecanoyl)-D-glucosaminyl-1,6-beta-D-glucosamine 1,4'-bisphosphate => 3-Deoxy-D-manno-octulosonyl-lipid IV(A). 2,3,2'3'-Tetrakis(3-hydroxytetradecanoyl)-D-glucosaminyl-1,6-beta-D-glucosamine 1,4'-bisphosphate + CMP-3-deoxy-D-manno-octulosonate <=> 3-Deoxy-D-manno-octulosonyl-lipid IV(A) + CMP (R04658, EC 2.4.99.12). Catalysed by 3-deoxy-D-manno-octulosonic-acid transferase: waaA (PZN02_000390).
8. 3-Deoxy-D-manno-octulosonyl-lipid IV(A) => KDO2-lipid IVA. 3-Deoxy-D-manno-octulosonyl-lipid IV(A) + CMP-3-deoxy-D-manno-octulosonate <=> KDO2-lipid IVA + CMP (R05074, EC 2.4.99.13). Catalysed by 3-deoxy-D-manno-octulosonic-acid transferase: waaA.
9. KDO2-lipid IVA => Lauroyl-KDO2-lipid IV(A). Reaction R05146. No gene is listed for this step.
10. Lauroyl-KDO2-lipid IV(A) => KDO2-lipid A. Reaction R05075. No gene is listed for this step.

[Further reactions]
* 1-Dephospho-KDO2-lipid A => 1-PEtN-KDO2-lipid A. Phosphatidylethanolamine + 1-Dephospho-KDO2-lipid A <=> Diacylglycerol + 1-PEtN-KDO2-lipid A (R12202, EC 2.7.8.43). Catalysed by lipid A ethanolaminephosphotransferase: PZN02_004079.
* KDO2-lipid A => KDO2-lipid A 1-(2-aminoethyl diphosphate). Phosphatidylethanolamine + KDO2-lipid A <=> Diacylglycerol + KDO2-lipid A 1-(2-aminoethyl diphosphate) (R11555, EC 2.7.8.43). Catalysed by lipid A ethanolaminephosphotransferase: PZN02_004079.
* KDO2-lipid A 1-(2-aminoethyl diphosphate) => KDO2-lipid A 1,4'-bis(2-aminoethyl diphosphate). Phosphatidylethanolamine + KDO2-lipid A 1-(2-aminoethyl diphosphate) <=> Diacylglycerol + KDO2-lipid A 1,4'-bis(2-aminoethyl diphosphate) (R11557, EC 2.7.8.43). Catalysed by lipid A ethanolaminephosphotransferase: PZN02_004079.
* 3-Deoxy-D-manno-octulosonyl-lipid IV(A) + CMP-3-deoxy-D-manno-octulosonate <=> Di[3-deoxy-D-manno-octulosonyl]-lipid IV(A) + CMP (R06285, EC 2.4.99.13). Catalysed by 3-deoxy-D-manno-octulosonic-acid transferase: waaA.

[Other genes on the map]
* PZN02_003159: lipid
